Organism: Halovenus carboxidivorans. Proteins placed by automatic annotation (unreviewed entries).

Sub-pathway: (S)-malate from fumarate
Step 1 of 1: fumarate hydratase (EC 4.2.1.2). Genes: fumC (GRX03_07810, A0A6B0T039)
  (S)-malate = fumarate + H2O [RHEA:12460]

Sub-pathway: isocitrate from oxaloacetate
Step 1 of 2: citrate synthase (unknown stereospecificity) (EC 2.3.3.16); citrate (Si)-synthase (EC 2.3.3.1). Genes: GRX03_01620 (A0A6B0SX76)
  oxaloacetate + acetyl-CoA + H2O = citrate + CoA + H(+) [RHEA:16845]

Sub-pathway: succinate from succinyl-CoA (ligase route)
Step 1 of 1: succinate--CoA ligase (ADP-forming) (EC 6.2.1.5); succinate--CoA ligase (GDP-forming) (EC 6.2.1.4). Genes: sucD (GRX03_12765, A0A6B0T315), sucC (GRX03_12760, A0A6B0TA52)
  succinate + ATP + CoA = succinyl-CoA + ADP + phosphate [RHEA:17661]
  GTP + succinate + CoA = succinyl-CoA + GDP + phosphate [RHEA:22120]

Pathway: tricarboxylic acid cycle (carbohydrate metabolism) in Halovenus carboxidivorans.
